A KEGG organism pathway
Organism: Streptomyces decoyicus (Prokaryotes > Bacteria > Actinomycetota > Streptomyces)
Genes are placed on KEGG's reference pathway by orthology. The organism may not use every step.

Reaction sequence 1
(1) D-Fructose 6-phosphate <=> D-Mannose 6-phosphate. D-Mannose 6-phosphate <=> D-Fructose 6-phosphate (R00772, EC 5.3.1.8). Catalysed by mannose-6-phosphate isomerase: manA (K7C20_14455).
(2) D-Mannose 6-phosphate <=> D-Mannose 1-phosphate (R01818, EC 5.4.2.8). Catalysed by phosphomannomutase: K7C20_23355, K7C20_14470; mannose-1-phosphate guanylyltransferase / phosphomannomutase: K7C20_04300.
(3) D-Mannose 1-phosphate => GDP-mannose. GTP + D-Mannose 1-phosphate <=> Diphosphate + GDP-mannose (R00885, EC 2.7.7.13). Catalysed by mannose-1-phosphate guanylyltransferase: K7C20_14520; mannose-1-phosphate guanylyltransferase / phosphomannomutase: K7C20_04300.

Reaction sequence 2
(1) GDP-mannose => GDP-4-dehydro-6-deoxy-D-mannose. GDP-mannose <=> GDP-4-dehydro-6-deoxy-D-mannose + H2O (R00888, EC 4.2.1.47). Catalysed by GDPmannose 4,6-dehydratase: gmd (K7C20_34985).
(2) GDP-4-dehydro-6-deoxy-D-mannose => GDP-L-fucose. GDP-L-fucose + NADP+ <=> GDP-4-dehydro-6-deoxy-D-mannose + NADPH + H+ (R05692, EC 1.1.1.271). Catalysed by GDP-L-fucose synthase: K7C20_34990.

Further reactions
D-Fructose => D-Fructose 6-phosphate. ATP + D-Fructose <=> ADP + D-Fructose 6-phosphate (R00760, EC 2.7.1.4). Catalysed by fructokinase: K7C20_09195.
D-Fructose 6-phosphate => D-Fructose 1,6-bisphosphate. ATP + D-Fructose 6-phosphate <=> ADP + D-Fructose 1,6-bisphosphate (R00756, EC 2.7.1.11). Catalysed by ATP-dependent phosphofructokinase / diphosphate-dependent phosphofructokinase: K7C20_25625, K7C20_34280, K7C20_10070.
D-Fructose 1,6-bisphosphate => D-Fructose 6-phosphate. D-Fructose 1,6-bisphosphate + H2O <=> D-Fructose 6-phosphate + Orthophosphate (R00762, EC 3.1.3.11). Catalysed by fructose-1,6-bisphosphatase II: glpX (K7C20_23995).
D-Fructose 6-phosphate <=> D-Fructose 1,6-bisphosphate. Diphosphate + D-Fructose 6-phosphate <=> Orthophosphate + D-Fructose 1,6-bisphosphate (R00764, EC 2.7.1.90). Catalysed by ATP-dependent phosphofructokinase / diphosphate-dependent phosphofructokinase: K7C20_25625, K7C20_34280, K7C20_10070.
D-Fructose 1,6-bisphosphate <=> D-Glyceraldehyde 3-phosphate. D-Fructose 1,6-bisphosphate <=> Glycerone phosphate + D-Glyceraldehyde 3-phosphate (R01068, EC 4.1.2.13). Catalysed by fructose-bisphosphate aldolase, class II: fbaA (K7C20_17840), K7C20_30740.
D-Glyceraldehyde 3-phosphate <=> Glycerone phosphate (R01015, EC 5.3.1.1). Catalysed by triosephosphate isomerase (TIM): tpiA (K7C20_09120).
D-Fructose 1-phosphate <=> Glycerone phosphate + D-Glyceraldehyde (R02568, EC 4.1.2.13). Catalysed by fructose-bisphosphate aldolase, class II: fbaA, K7C20_30740.
D-Fructose 1-phosphate => D-Fructose 1,6-bisphosphate. ATP + D-Fructose 1-phosphate <=> ADP + D-Fructose 1,6-bisphosphate (R13203, EC 2.7.1.56). Catalysed by 1-phosphofructokinase: pfkB (K7C20_15755).
D-Fructose => D-Fructose 1-phosphate. Protein N(pi)-phospho-L-histidine + D-Fructose <=> Protein histidine + D-Fructose 1-phosphate (R03232, EC 2.7.1.202). Catalysed by fructose PTS system EIIBC or EIIC component: K7C20_15750.
D-Mannose => D-Mannose 6-phosphate. Protein N(pi)-phospho-L-histidine + D-Mannose <=> Protein histidine + D-Mannose 6-phosphate (R02630, EC 2.7.1.191). Catalysed by mannose PTS system EIIBCA component: K7C20_14445.
D-Sorbitol <=> D-Fructose. D-Sorbitol + NAD+ <=> D-Fructose + NADH + H+ (R00875, EC 1.1.1.14). Catalysed by L-iditol 2-dehydrogenase: K7C20_01290.
alpha-D-Glucose <=> D-Fructose (R00878, EC 5.3.1.5). Catalysed by xylose isomerase: xylA (K7C20_31875).
L-Fuculose 1-phosphate => (S)-Lactaldehyde + Glycerone phosphate. L-Fuculose 1-phosphate <=> Glycerone phosphate + (S)-Lactaldehyde (R02262, EC 4.1.2.17). Catalysed by L-fuculose-phosphate aldolase: K7C20_08775.
D-Allose 6-phosphate <=> D-Allulose 6-phosphate (R09030, EC 5.3.1.6). Catalysed by ribose 5-phosphate isomerase B: K7C20_12765.
L-Fucose => L-Fucono-1,5-lactone. L-Fucose + NAD+ <=> L-Fucono-1,5-lactone + NADH + H+ (R08926, EC 1.1.1.122). Catalysed by D-threo-aldose 1-dehydrogenase: K7C20_07160.
L-Fucono-1,5-lactone => L-Fuconate. L-Fucono-1,5-lactone + H2O <=> L-Fuconate (R10689, EC 3.1.1.120). Catalysed by L-fucono-1,5-lactonase: K7C20_07155.
L-Fuconate => 2-Dehydro-3-deoxy-L-fuconate. L-Fuconate <=> 2-Dehydro-3-deoxy-L-fuconate + H2O (R03688, EC 4.2.1.68). Catalysed by L-fuconate dehydratase: K7C20_07185.
D-Mannitol 1-phosphate <=> Mannitol. D-Mannitol 1-phosphate + H2O <=> Mannitol + Orthophosphate (R02167, EC 3.1.3.22). Catalysed by mannitol-1-/sugar-/sorbitol-6-phosphatase: K7C20_36585, K7C20_02095, K7C20_06600, K7C20_11270.

The pathway described above: Fructose and mannose metabolism - Streptomyces decoyicus
KEGG pathway sdw00051
Class: Metabolism > Carbohydrate metabolism

Modules complete in this genome
GDP-L-Fuc biosynthesis, GDP-Man => GDP-L-Fuc (M01016)
GDP-Man biosynthesis, Fru-6P => GDP-Man (M01000)
